A KEGG organism pathway
Organism: Lepisosteus oculatus (spotted gar) (Eukaryotes > Animals > Fishes > other Actinopterygii)
The steps and any description are KEGG's general ones. This genome's genes are matched to them by orthology.

[Interactions and regulation (reference wiring, genes placed by orthology)]
- elf1/elf2a induces expression of casp7/102693931 [CASP7].
- prdx4 inhibits xiap.
- xiap inhibits casp7/102693931 [CASP7] and traf4a.
- casp7/102693931 [CASP7] inhibits btf3/btf3l4, lmnl3/lmnb2/lmnb1, eif5 and parp1.
- traf4a activates map3k5/si:ch211-1i11.3.
- map3k5/si:ch211-1i11.3 indirectly activates mapk10/mapk9/mapk8a.
- mapk10/mapk9/mapk8a activates june/jun by phosphorylation.
- june/jun induces expression of dusp10.
- dusp10 inhibits mapk10/mapk9/mapk8a.
- eif2ak3 activates atf4a/102690285 [ATF4].
- atf4a/102690285 [ATF4] inhibits and represses expression of xiap.
- htra2 inhibits xiap.
- casp8/casp10/102697829 [CASP8] activates casp7/102693931 [CASP7].
- egfra activates kras.
- kras activates braf.
- braf activates mapk1.
- The complex of 102694627 [STK3] + sav1 + lats2/lats1 inhibits and represses expression of xiap.
- atm activates tp63.
- atr activates tp63.
- traf6 activates the complex of tab2 + map3k7.
- map3k7 activates map2k7 by phosphorylation.
- map2k7 activates mapk10/mapk9/mapk8a by phosphorylation.

[Genes]
- btf3 (102695904): nascent polypeptide-associated complex subunit beta [K01527]
- btf3l4 (102698633): nascent polypeptide-associated complex subunit beta [K01527]
- apaf1 (102694419): apoptotic protease-activating factor [K02084]
- boka (102686080): Bcl-2-related ovarian killer protein [K02561]
- traf6 (102684182): TNF receptor-associated factor 6 isoform X1 [K03175; EC 2.3.2.27]
- eif5 (102686066): translation initiation factor 5 [K03262]
- prdx4 (102697146): peroxiredoxin-4 [K03386; EC 1.11.1.24]
- egfra (102688253): epidermal growth factor receptor isoform X1 [K04361; EC 2.7.10.1]
- braf (102693824): serine/threonine-protein kinase B-raf isoform X2 [K04365; EC 2.7.11.1]
- mapk1 (102683764): mitogen-activated protein kinase 1 [K04371; EC 2.7.11.24]
- atf4a (102686890): cyclic AMP-dependent transcription factor ATF-4 [K04374]
- 102690285: cyclic AMP-dependent transcription factor ATF-4 [K04374]
- casp7 (102691279): caspase-7 isoform X2 [K04397; EC 3.4.22.60]
- 102693931: caspase-7-like [K04397; EC 3.4.22.60]
- casp8 (102697443): caspase-8 [K04398; EC 3.4.22.61]
- casp10 (102697635): caspase-8-like [K04398; EC 3.4.22.61]
- 102697829: caspase-8-like [K04398; EC 3.4.22.61]
- tab2 (102694529): TGF-beta-activated kinase 1 and MAP3K7-binding protein 2 [K04404]
- 102694627: serine/threonine-protein kinase 3-like [K04412]
- si:ch211-1i11.3 (102692342): mitogen-activated protein kinase kinase kinase 6 isoform X1 [K04426; EC 2.7.11.25]
- map3k5 (102695902): mitogen-activated protein kinase kinase kinase 5 isoform X1 [K04426; EC 2.7.11.25]
- map3k7 (102693991): mitogen-activated protein kinase kinase kinase 7 isoform X1 [K04427; EC 2.7.11.25]
- map2k7 (102697033): dual specificity mitogen-activated protein kinase kinase 7 isoform X3 [K04431; EC 2.7.12.2]
- mapk10 (102687878): mitogen-activated protein kinase 10 isoform X4 [K04440; EC 2.7.11.24]
- mapk9 (102691138): mitogen-activated protein kinase 9 isoform X4 [K04440; EC 2.7.11.24]
- mapk8a (102692400): mitogen-activated protein kinase 8 isoform X1 [K04440; EC 2.7.11.24]
- june (102689161): transcription factor AP-1 [K04448]
- jun (102693762): transcription factor AP-1 [K04448]
- xiap (102684651): E3 ubiquitin-protein ligase XIAP [K04725; EC 2.3.2.27]
- aifm1 (102683044): apoptosis-inducing factor 1 [K04727; EC 1.-.-.-]
- atm (102685994): LOW QUALITY PROTEIN: serine-protein kinase ATM [K04728; EC 2.7.11.1]
- 102683579: translocator protein-like [K05770]
- mfn2 (102686245): mitofusin-2 [K06030; EC 3.6.5.-]
- atr (102697569): serine/threonine-protein kinase ATR isoform X1 [K06640; EC 2.7.11.1]
- lmnl3 (102688505): lamin B [K07611]
- lmnb2 (102694047): lamin B [K07611]
- lmnb1 (102695515): lamin B [K07611]
- kras (102696189): GTPase KRas isoform X3 [K07827]
- rhot1a (102685059): mitochondrial Rho GTPase 1 isoform X1 [K07870; EC 3.6.5.-]
- htra2 (102688355): serine protease HTRA2, mitochondrial [K08669; EC 3.4.21.108]
- cycsb (102685547): cytochrome c [K08738]
- lats2 (102685156): serine/threonine-protein kinase LATS2 [K08791; EC 2.7.11.1]
- lats1 (102695317): serine/threonine-protein kinase LATS1 [K08791; EC 2.7.11.1]
- eif2ak3 (102689314): eukaryotic translation initiation factor 2-alpha kinase 3 isoform X1 [K08860; EC 2.7.11.1]
- elf1 (102689931): E74-like factor 1/2/4 [K09428]
- elf1 (102695294): E74-like factor 1/2/4 [K09428]
- elf2a (102698338): E74-like factor 1/2/4 [K09428]
- traf4a (102689292): TNF receptor-associated factor 4 [K09848]
- tp63 (102698708): tumor protein p63 [K10149]
- birc6 (102698367): baculoviral IAP repeat-containing protein 6 isoform X1 [K10586; EC 2.3.2.23]
- sav1 (102682168): scaffold protein salvador [K16686]
- dnm1l (102688420): dynamin-1-like protein isoform X1 [K17065; EC 3.6.5.5]
- 102697276: dynamin-1-like protein isoform X2 [K17065; EC 3.6.5.5]
- dusp10 (102697859): dual specificity protein phosphatase 10 [K20216; EC 3.1.3.16, 3.1.3.48]
- parp1 (102696616): poly [ADP-ribose] polymerase 1 [K24070; EC 2.4.2.30]

Name of this pathway: Apoptosis - fly - Lepisosteus oculatus (spotted gar)
KEGG pathway loc04214
Class: Cellular Processes > Cell growth and death
